Organism: Digitaria exilis
Source: MapMan bin assignment (PLAZA 5.0)

Genes assigned to this bin (2):
- Dexi9A01G0014770
- Dexi9B01G0013850

MapMan bin: External stimuli response > symbiont > symbiosis signalling pathway > symbiosis factor (VAPYRIN)
Identifier: 26.10.1.10
Parent bin: External stimuli response > symbiont > symbiosis signalling pathway
